EMBL GEMs Mangrovimonas yunxiaonensis LY01: genome-scale metabolic model of Mangrovimonas yunxiaonensis LY01
Built automatically with CarveMe from the RefSeq genome (Machado et al. 2018, PMID 30192979).

The model has 1273 reactions, 969 metabolites and 490 genes. Metabolites by compartment: cytosol 719, periplasm 134, extracellular space 116.
The model file names no subsystems; reactions are grouped by the subsystem or pathway that their identifiers have in BiGG, VMH, KEGG or MetaCyc, so a group may be only a fragment of its pathway.

Subsystems (reactions, genes):
- Exchange and demand reactions: 117, 0
- Cell Envelope Biosynthesis: 112, 34
- Cofactor and Prosthetic Group Biosynthesis: 108, 85
- Nucleotide Salvage Pathway: 87, 40
- Transport, Inner Membrane: 63, 16
- Glycerophospholipid metabolism: 60, 10
- Transport, Outer Membrane Porin: 58, 3
- Alternate Carbon Metabolism: 51, 32
- Lipopolysaccharide Biosynthesis / Recycling: 46, 20
- Membrane Lipid Metabolism: 41, 26
- Transport: 35, 18
- Inorganic Ion Transport and Metabolism: 34, 17
- Murein Recycling: 29, 14
- Transport, extracellular: 28, 9
- Purine and Pyrimidine Biosynthesis: 22, 20
- Methionine Metabolism: 19, 12
- Tyrosine, Tryptophan, and Phenylalanine Metabolism: 19, 19
- Arginine and proline metabolism: 17, 14
- Glycolysis / Gluconeogenesis: 17, 19
- Reactions with no subsystem: 17, 12
- Lysine metabolism: 16, 8
- Cysteine Metabolism: 12, 20
- Citric Acid Cycle: 11, 12
- Threonine and Lysine Metabolism: 11, 11
- Transport, Outer Membrane: 10, 2
- Folate Metabolism: 9, 5
- Murein Biosynthesis: 9, 4
- Valine, leucine, and isoleucine metabolism: 8, 7
- Aromatic Compounds Degradation, B Ketoadipate pathway: 8, 1
- Glycine and Serine Metabolism: 8, 8
- Lipids: 7, 6
- Pentose phosphate pathway: 7, 7
- Tyrosine metabolism: 6, 3
- Alanine and Aspartate Metabolism: 6, 7
- Nitrogen metabolism: 6, 3
- Amino acids and related molecules: 6, 3
- NAD Metabolism: 6, 4
- 4 hydroxyphenylacetate catabolism: 5, 2
- Histidine metabolism: 5, 5
- Glutamate metabolism: 5, 6
- Nucleotides and nucleic acids: 4, 4
- Aromatic Compounds Degradation, Toluene Pathway: 4, 2
- Pyruvate metabolism: 4, 2
- Nucleotide Metabolism: 4, 4
- Sulfur metabolism: 4, 3
- Pyrimidine metabolism: 4, 3
- Valine, leucine and isoleucine degradation: 4, 3
- Oxidative Phosphorylation: 4, 8
- Anaplerotic Reactions: 4, 6
- Vitamins and Cofactor Biosynthesis: 3, 3
- Lysine biosynthesis: 3, 2
- TCA cycle: 3, 4
- Amino Acid Metabolism: 3, 3
- Purine metabolism: 3, 2
- Sterol Biosynthesis: 3, 1
- Fatty acid activation: 3, 1
- Glyoxylate and dicarboxylate metabolism: 3, 5
- Glycine, serine, alanine, and threonine metabolism: 3, 2
- Fatty acid synthesis: 3, 2
- Fatty Acid Degradation: 2, 2
- Nucleotides: 2, 3
- Glycerolipid metabolism: 2, 3
- Redox Metabolism: 2, 3
- Carbohydrates and related molecules: 2, 1
- Membrane bioenergetics: 2, 1
- Folate biosynthesis: 2, 1
- Riboflavin metabolism: 2, 2
- Polyprenyl Metabolism: 2, 1
- Fatty Acid Metabolism: 2, 0
- Central Metabolism: 2, 5
- Galactose metabolism: 2, 0
- Methylglyoxal Metabolism: 2, 1
- Glutathione metabolism: 2, 1
- Biomass and maintenance functions: 2, 3
- Gluconeogenesis: 2, 1
- Respiration: 2, 2
- Aromatic Compound degradation: 2, 1
- Ubiquinone and other terpenoid-quinone biosynthesis: 1, 1
- Benzoate degradation: 1, 1
- Urea cycle and metabolism of amino groups: 1, 1
- IMP Biosynthesis: 1, 2
- Phenylalanine, tyrosine and tryptophan biosynthesis: 1, 2
- ARG transport: 1, 0
- Other Amino Acid Metabolism: 1, 1
- UTP/CTP de novo Synthesis: 1, 0
- Phenylacetyl-CoA pathway: 1, 3
- Glycine, serine and threonine metabolism: 1, 0
- One carbon pool by folate: 1, 2
- Putative Transporters: 1, 0
- Calvin cycle/Pentose phosphate pathway: 1, 0
- Butanoate metabolism: 1, 2
- Terpenoid backbone biosynthesis: 1, 1
- Fatty acid elongation: 1, 2
- Respiratory chain: 1, 1
- 1 2 Propanediol Catabolism: 1, 0
- Wood Ljungadhl Pathway: 1, 0
- Other: 1, 0
- Nitrite metabolism: 1, 1
- Arabinogalactan biosynthesis: 1, 1
- Phenylalanine metabolism: 1, 0
- Propanoate metabolism: 1, 2
- Vitamin B6 metabolism: 1, 1
- Pyridoxine Metabolism: 1, 1
- Fructose and mannose metabolism: 1, 1
- Secondary transporters: 1, 0
- Alanine, aspartate and glutamate metabolism: 1, 0
- Cofactor and Prosthetic Group Metabolism: 1, 4

Biomass reaction Biomass reaction: 0.000215957 10-Formyltetrahydrofolate + 0.497466 L-Alanine + 0.000215957 S-Adenosyl-L-methionine + 0.286451 L-Arginine + 0.233442 L-Asparagine + 0.233442 L-Aspartate + 52.4155 ATP + 0.00504062 Calcium + 0.00504062 Chloride + 0.000557809 Coenzyme A + 9.68419e-05 Co2+ + 0.129292 CTP + 0.000686609 Cu2+ + 0.0886878 L-Cysteine + 0.0253397 DATP + 0.0261638 DCTP + 0.0261638 DGTP + 0.0253397 DTTP + 0.000215957 Flavin adenine dinucleotide oxidized + 0.00650293 Fe2+ + 0.00756142 Fe3+ + 0.254849 L-Glutamine + 0.254849 L-Glutamate + 0.59329 Glycine + 0.208303 GTP + 47.0666 H2O + 0.0917461 L-Histidine + 0.281354 L-Isoleucine + 0.189029 Potassium + 0.436303 L-Leucine + 0.332324 L-Lysine + 0.148832 L-Methionine + 0.00840103 Magnesium + 0.000215957 5,10-Methylenetetrahydrofolate + 0.000669178 Mn2+ + 9.68419e-05 Menaquinol 8 + 0.00177318 Nicotinamide adenine dinucleotide + 0.000432883 Nicotinamide adenine dinucleotide phosphate + 0.179414 L-Phenylalanine + 0.214074 L-Proline + 0.000215957 Pyridoxal 5'-phosphate + 0.000215957 Riboflavin + 0.208977 L-Serine + 0.004201 Sulfate + 0.000215957 5,6,7,8-Tetrahydrofolate + 0.000215957 Thiamine diphosphate + 0.245675 L-Threonine + 0.0550478 L-Tryptophan + 0.133541 L-Tyrosine + 0.0968419 Undecaprenyl-diphospho-N-acetylmuramoyl-(N-acetylglucosamine)-L-ala-D-glu-meso-2,6-diaminopimeloyl-D-ala-D-ala + 0.139553 UTP + 0.409798 L-Valine + 0.000330231 Zinc => 52.2462 ADP + 52.2462 H+ + 52.242 Phosphate + 0.749462 Diphosphate